L-threonine biosynthesis in Ignatzschineria ureiclastica

Class: Amino-acid biosynthesis. Proteins placed by automatic annotation (unreviewed entries).

Sub-pathway: L-threonine from L-aspartate
Step 1 of 5: aspartate kinase (EC 2.7.2.4). Genes: DC083_09640 (A0A2U2ACE5)
  L-aspartate + ATP = 4-phospho-L-aspartate + ADP [RHEA:23776]
Step 2 of 5: aspartate-semialdehyde dehydrogenase (EC 1.2.1.11). Genes: asd (DC083_07750, A0A2U2AE97)
  L-aspartate 4-semialdehyde + phosphate + NADP(+) = 4-phospho-L-aspartate + NADPH + H(+) [RHEA:24284]
Step 3 of 5: homoserine dehydrogenase (EC 1.1.1.3). Genes: DC083_05925 (A0A2U2ADC8)
  L-homoserine + NAD(+) = L-aspartate 4-semialdehyde + NADH + H(+) [RHEA:15757]
